Organism: Cucumis sativus
Source: MapMan bin assignment (MapMan store resource 536)

Genes assigned to this bin (1):
- csav3_1g037560

MapMan bin: Cell division > DNA replication > organelle machinery > DNA primase and helicase (TWINKLE)
Identifier: 13.1.6.2
Parent bin: Cell division > DNA replication > organelle machinery
